# Selenocompound metabolism - Enterococcus casseliflavus
KEGG pathway ecas00450
Organism: Enterococcus casseliflavus (Prokaryotes > Bacteria > Bacilli > Enterococcus)
Derived from the reference map by orthology, which does not show that the pathway is active here.
Class: Metabolism > Metabolism of other amino acids

Reactions
  L-Selenocysteine => L-Alanine + Hydrogen selenide. L-Selenocysteine + Reduced acceptor <=> Hydrogen selenide + L-Alanine + Acceptor (R03599, EC 4.4.1.16). Catalysed by cysteine desulfurase / selenocysteine lyase: ECBG_01609.
  L-Seryl-tRNA(Sec) + Selenophosphoric acid => L-Selenocysteinyl-tRNA(Sec). L-Seryl-tRNA(Sec) + Selenophosphoric acid <=> L-Selenocysteinyl-tRNA(Sec) + Orthophosphate (R08219, EC 2.9.1.1). Catalysed by L-seryl-tRNA(Ser) seleniumtransferase: ECBG_00587.
  L-Selenocysteine => L-Selenocystathionine. O-Phosphorylhomoserine + L-Selenocysteine <=> L-Selenocystathionine + Orthophosphate (R04944, EC 2.5.1.48). Catalysed by cystathionine gamma-synthase: ECBG_00409.
  L-Selenocystathionine => Selenohomocysteine. L-Selenocystathionine + H2O <=> Selenohomocysteine + Ammonia + Pyruvate (R04941, EC 4.4.1.13). Catalysed by cysteine-S-conjugate beta-lyase: ECBG_00810; cysteine-S-conjugate beta-lyase: ECBG_00408, ECBG_01774.
  L-Selenomethionine => Selenomethionyl-tRNA(Met). ATP + L-Selenomethionine + tRNA(Met) <=> AMP + Diphosphate + Selenomethionyl-tRNA(Met) (R04773, EC 6.1.1.10). Catalysed by methionyl-tRNA synthetase: ECBG_02414.
  L-Selenocysteine => L-Selenocystathionine. O-Succinyl-L-homoserine + L-Selenocysteine <=> L-Selenocystathionine + Succinate (R04946, EC 2.5.1.48). Catalysed by cystathionine gamma-synthase: ECBG_00409.
  Selenite => Hydrogen selenide. Hydrogen selenide + 3 NADP+ + 3 H2O <=> Selenite + 3 NADPH + 5 H+ (R03596, EC 1.8.1.9). Catalysed by thioredoxin reductase (NADPH): ECBG_00702.
  Methylselenic acid => Methaneselenol. 2 NADPH + 2 H+ + Methylselenic acid <=> 2 NADP+ + 2 H2O + Methaneselenol (R09372, EC 1.8.1.9). Catalysed by thioredoxin reductase (NADPH): ECBG_00702.
